Organism: Haloquadratum walsbyi C23 DSM 16854 C23, genome GCF_000237865.1 (Euryarchaeota); 6 of 11 orthologous groups of one pathway present.

- ThiD, Hydroxymethylpyrimidine/phosphomethylpyrimidine kinase (COG0351; EC 2.7.1.49;EC 2.7.4.7): HQRW_RS08835 (WP_014556317.1, 273 aa)
  4-amino-5-hydroxymethyl-2-methylpyrimidine + ATP = 4-amino-2-methyl-5-(phosphooxymethyl)pyrimidine + ADP + H(+); 4-amino-2-methyl-5-(phosphooxymethyl)pyrimidine + ATP = 4-amino-2-methyl-5-(diphosphooxymethyl)pyrimidine + ADP
- ThiE, Thiamine monophosphate synthase (COG0352; EC 2.5.1.3): HQRW_RS08825 (WP_014556315.1, 223 aa)
  (1) 2-[(2R,5Z)-2-carboxy-4-methylthiazol-5(2H)-ylidene]ethyl phosphate + 4-amino-2-methyl-5-(diphosphooxymethyl)pyrimidine + 2 H(+) = thiamine phosphate + CO2 + diphosphate. (2) 2-(2-carboxy-4-methylthiazol-5-yl)ethyl phosphate + 4-amino-2-methyl-5-(diphosphooxymethyl)pyrimidine + 2 H(+) = thiamine phosphate + CO2 + diphosphate. (3) 4-methyl-5-(2-phosphooxyethyl)-thiazole + 4-amino-2-methyl-5-(diphosphooxymethyl)pyrimidine + H(+) = thiamine phosphate + diphosphate
- ThiH, 2-iminoacetate synthase ThiH (COG1060; EC 4.1.99.19): HQRW_RS11900 (WP_014556783.1, 392 aa), HQRW_RS11910 (WP_014556784.1, 470 aa)
  L-tyrosine + S-adenosyl-L-methionine + NADPH = 2-iminoacetate + 4-methylphenol + 5'-deoxyadenosine + L-methionine + NADP(+)
- ThiL, Thiamine monophosphate kinase (COG0611; EC 2.7.4.16): HQRW_RS00630 (WP_014555038.1, 298 aa)
  thiamine phosphate + ATP = thiamine diphosphate + ADP
- ThiM, Hydroxyethylthiazole kinase (COG2145; EC 2.7.1.50): HQRW_RS08830 (WP_014556316.1, 288 aa)
  5-(2-hydroxyethyl)-4-methylthiazole + ATP = 4-methyl-5-(2-phosphooxyethyl)-thiazole + ADP + H(+)
- ThiR, Thiamin biosynthesis enzyme, contains thiamin monophosphate synthase domain (COG1992): HQRW_RS01450 (WP_014555169.1, 314 aa)
Not found in this genome: ThiC (COG0422), ThiS (COG2104), ThiI (COG0301), ThiG (COG2022), ThiN (COG1564)

Pathway or system: Thiamine biosynthesis.
